N-glycan degradation in Paraphaeosphaeria sporulosa

Class: Glycan metabolism. Proteins placed by automatic annotation (unreviewed entries).

Other members. Genes: CC84DRAFT_1212283 (A0A177D0U7)
